Thiamine diphosphate biosynthesis in Secundilactobacillus silagincola

Class: Cofactor biosynthesis. Proteins placed by automatic annotation (unreviewed entries).

Sub-pathway: 4-methyl-5-(2-phosphoethyl)-thiazole from 5-(2-hydroxyethyl)-4-methylthiazole
Step 1 of 1: hydroxyethylthiazole kinase (EC 2.7.1.50). Genes: thiM (IWT5_01233, A0A1Z5J2Y7)
  5-(2-hydroxyethyl)-4-methylthiazole + ATP = 4-methyl-5-(2-phosphooxyethyl)-thiazole + ADP + H(+) [RHEA:24212]

Sub-pathway: thiamine phosphate from 4-amino-2-methyl-5-diphosphomethylpyrimidine and 4-methyl-5-(2-phosphoethyl)-thiazole
Step 1 of 1: thiamine phosphate synthase (EC 2.5.1.3). Genes: thiE_2 (IWT5_01412, A0A1Z5J3A8)
  4-methyl-5-(2-phosphooxyethyl)-thiazole + 4-amino-2-methyl-5-(diphosphooxymethyl)pyrimidine + H(+) = thiamine phosphate + diphosphate [RHEA:22328]
  2-(2-carboxy-4-methylthiazol-5-yl)ethyl phosphate + 4-amino-2-methyl-5-(diphosphooxymethyl)pyrimidine + 2 H(+) = thiamine phosphate + CO2 + diphosphate [RHEA:47848]
  2-[(2R,5Z)-2-carboxy-4-methylthiazol-5(2H)-ylidene]ethyl phosphate + 4-amino-2-methyl-5-(diphosphooxymethyl)pyrimidine + 2 H(+) = thiamine phosphate + CO2 + diphosphate [RHEA:47844]
Step 1 of 1: thiamine phosphate synthase (EC 2.5.1.3). Genes: thiE_1 (IWT5_01231, A0A1Z5J2E6)
  2-(2-carboxy-4-methylthiazol-5-yl)ethyl phosphate + 4-amino-2-methyl-5-(diphosphooxymethyl)pyrimidine + 2 H(+) = thiamine phosphate + CO2 + diphosphate [RHEA:47848]
  2-[(2R,5Z)-2-carboxy-4-methylthiazol-5(2H)-ylidene]ethyl phosphate + 4-amino-2-methyl-5-(diphosphooxymethyl)pyrimidine + 2 H(+) = thiamine phosphate + CO2 + diphosphate [RHEA:47844]
  4-methyl-5-(2-phosphooxyethyl)-thiazole + 4-amino-2-methyl-5-(diphosphooxymethyl)pyrimidine + H(+) = thiamine phosphate + diphosphate [RHEA:22328]

Not placed at a step:
Member: tRNA uracil 4-sulfurtransferase (EC 2.8.1.4). Genes: thiI (IWT5_02296, A0A1Z5J4U9)
  [ThiI sulfur-carrier protein]-S-sulfanyl-L-cysteine + a uridine in tRNA + 2 reduced [2Fe-2S]-[ferredoxin] + ATP + H(+) = [ThiI sulfur-carrier protein]-L-cysteine + a 4-thiouridine in tRNA + 2 oxidized [2Fe-2S]-[ferredoxin] + AMP + diphosphate [RHEA:24176]
  [ThiS sulfur-carrier protein]-C-terminal Gly-Gly-AMP + S-sulfanyl-L-cysteinyl-[cysteine desulfurase] + AH2 = [ThiS sulfur-carrier protein]-C-terminal-Gly-aminoethanethioate + L-cysteinyl-[cysteine desulfurase] + A + AMP + 2 H(+) [RHEA:43340]
Member: thiazole synthase (EC 2.8.1.10). Genes: thiG (IWT5_01415, A0A1Z5J3H1)
  [ThiS sulfur-carrier protein]-C-terminal-Gly-aminoethanethioate + 2-iminoacetate + 1-deoxy-D-xylulose 5-phosphate = [ThiS sulfur-carrier protein]-C-terminal Gly-Gly + 2-[(2R,5Z)-2-carboxy-4-methylthiazol-5(2H)-ylidene]ethyl phosphate + 2 H2O + H(+) [RHEA:26297]
Member: aminopyrimidine aminohydrolase (EC 3.5.99.2). Genes: tenA_1 (IWT5_00043, A0A1Z5IZQ1), tenA_2 (IWT5_01056, A0A1Z5J1I3)
  4-amino-5-aminomethyl-2-methylpyrimidine + H2O = 4-amino-5-hydroxymethyl-2-methylpyrimidine + NH4(+) [RHEA:31799]
  thiamine + H2O = 5-(2-hydroxyethyl)-4-methylthiazole + 4-amino-5-hydroxymethyl-2-methylpyrimidine + H(+) [RHEA:17509]
